Protoporphyrin-IX biosynthesis in Mycobacterium tuberculosis variant bovis AF2122/97

Class: Porphyrin-containing compound metabolism. Proteins placed by automatic annotation (unreviewed entries).

Sub-pathway: 5-aminolevulinate from L-glutamyl-tRNA(Glu)
Step 1 of 2: glutamyl-tRNA reductase (EC 1.2.1.70). Genes: hemA (BQ2027_MB0521, A0A679LBJ9)
  (S)-4-amino-5-oxopentanoate + tRNA(Glu) + NADP(+) = L-glutamyl-tRNA(Glu) + NADPH + H(+) [RHEA:12344]
Step 2 of 2: glutamate-1-semialdehyde 2,1-aminomutase (EC 5.4.3.8). Genes: hemL (BQ2027_MB0537, A0A679LCD2)
  (S)-4-amino-5-oxopentanoate = 5-aminolevulinate [RHEA:14265]

Sub-pathway: coproporphyrinogen-III from 5-aminolevulinate
Step 1 of 4: porphobilinogen synthase (EC 4.2.1.24). Genes: hemB (BQ2027_MB0525, A0A679LB73)
  2 5-aminolevulinate = porphobilinogen + 2 H2O + H(+) [RHEA:24064]
Step 2 of 4: hydroxymethylbilane synthase (EC 2.5.1.61). Genes: hemC (BQ2027_MB0523, A0A679LCT1)
  4 porphobilinogen + H2O = hydroxymethylbilane + 4 NH4(+) [RHEA:13185]
